Organism: Tabrizicola oligotrophica. Proteins placed by automatic annotation (unreviewed entries).

Member: UDP-glucose 4-epimerase (EC 5.1.3.2). Genes: galE (G4Z14_17640, A0A6M0QYL6)
  UDP-alpha-D-glucose = UDP-alpha-D-galactose [RHEA:22168]

Pathway: galactose metabolism (carbohydrate metabolism) in Tabrizicola oligotrophica.
